Styrene degradation - Kaistia sp. 32K
KEGG pathway kai00643
Organism: Kaistia sp. 32K (Prokaryotes > Bacteria > Alphaproteobacteria > Kaistia)
Projected from a reference pathway through KEGG orthologs, so not all of it need apply to this organism.
Class: Metabolism > Xenobiotics biodegradation and metabolism

## Reactions
  Acrylic acid => Propenoyl-CoA. Acetyl-CoA + Acrylic acid <=> Acetate + Propenoyl-CoA (R05509, EC 2.8.3.12). Catalysed by glutaconate CoA-transferase, subunit A: K32_16330; glutaconate CoA-transferase, subunit B: catJ (K32_16340).
  Acrylamide => Acrylic acid. Acrylic acid + Ammonia <=> Acrylamide + H2O (R05551, EC 3.5.1.4). Catalysed by amidase: K32_09470, K32_36690.
  3-Vinylcatechol => 2-Hydroxy-6-oxoocta-2,4,7-trienoate. 3-Vinylcatechol + Oxygen <=> 2-Hydroxy-6-oxoocta-2,4,7-trienoate (R05404, EC 1.13.11.2). Catalysed by catechol 2,3-dioxygenase: K32_32610.
  2-Phenylacetamide => Phenylacetic acid. 2-Phenylacetamide + H2O <=> Phenylacetic acid + Ammonia (R02540, EC 3.5.1.4). Catalysed by amidase: K32_09470, K32_36690.
